Glycine biosynthesis in Pseudomonas protegens CHA0

Class: Amino-acid biosynthesis. Proteins placed by automatic annotation (unreviewed entries).

Sub-pathway: glycine from L-serine
Step 1 of 1: glycine hydroxymethyltransferase (EC 2.1.2.1). Genes: glyA1 (PFLCHA0_c50030, A0A2C9ESW1), glyA2 (PFLCHA0_c53190, A0A2C9ETQ8), glyA3 (PFLCHA0_c56820, A0A2C9EUR5)
  (6R)-5,10-methylene-5,6,7,8-tetrahydrofolate + glycine + H2O = (6S)-5,6,7,8-tetrahydrofolate + L-serine [RHEA:15481]
